Organism: Corynebacterium pelargi. Proteins placed by automatic annotation (unreviewed entries).

Sub-pathway: L-homoserine from L-aspartate
Step 1 of 3: aspartate kinase (EC 2.7.2.4). Genes: lysC (CPELA_10405, A0A410WBK3)
  L-aspartate + ATP = 4-phospho-L-aspartate + ADP [RHEA:23776]
Step 2 of 3: aspartate-semialdehyde dehydrogenase (EC 1.2.1.11). Genes: asd (CPELA_10400, A0A410WBL0)
  L-aspartate 4-semialdehyde + phosphate + NADP(+) = 4-phospho-L-aspartate + NADPH + H(+) [RHEA:24284]
Step 3 of 3: homoserine dehydrogenase (EC 1.1.1.3). Genes: hom (CPELA_06715, A0A410W9I7)
  L-homoserine + NAD(+) = L-aspartate 4-semialdehyde + NADH + H(+) [RHEA:15757]
  L-homoserine + NADP(+) = L-aspartate 4-semialdehyde + NADPH + H(+) [RHEA:15761]

Sub-pathway: L-methionine from L-homocysteine (MetH route)
Step 1 of 1: methionine synthase (EC 2.1.1.13). Genes: metH (CPELA_05520, A0A410W8T8)
  (6S)-5-methyl-5,6,7,8-tetrahydrofolate + L-homocysteine = (6S)-5,6,7,8-tetrahydrofolate + L-methionine [RHEA:11172]

Sub-pathway: O-acetyl-L-homoserine from L-homoserine
Step 1 of 1: homoserine O-acetyltransferase (EC 2.3.1.31). Genes: metX (CPELA_08725, A0A410WAN7)
  L-homoserine + acetyl-CoA = O-acetyl-L-homoserine + CoA [RHEA:13701]

Pathway: L-methionine biosynthesis via de novo pathway (amino-acid biosynthesis) in Corynebacterium pelargi.
